Organism: Corynebacterium matruchotii ATCC 14266. Proteins placed by automatic annotation (unreviewed entries).

Sub-pathway: L-valine from pyruvate
Step 1 of 4: acetolactate synthase (EC 2.2.1.6). Genes: ilvN (HMPREF0299_5274, E0DHW5), ilvB (HMPREF0299_5275, E0DHW6)
  2 pyruvate + H(+) = (2S)-2-acetolactate + CO2 [RHEA:25249]
Step 2 of 4: ketol-acid reductoisomerase (NADP(+)) (EC 1.1.1.86); ketol-acid reductoisomerase [NAD(P)(+)] (EC 1.1.1.383). Genes: ilvC (HMPREF0299_5273, E0DHW4)
  (2R)-2,3-dihydroxy-3-methylbutanoate + NADP(+) = (2S)-2-acetolactate + NADPH + H(+) [RHEA:22068]
  (2R,3R)-2,3-dihydroxy-3-methylpentanoate + NADP(+) = (S)-2-ethyl-2-hydroxy-3-oxobutanoate + NADPH + H(+) [RHEA:13493]
Step 3 of 4: dihydroxy-acid dehydratase (EC 4.2.1.9). Genes: ilvD (HMPREF0299_5278, E0DHW9)
  (2R,3R)-2,3-dihydroxy-3-methylpentanoate = (S)-3-methyl-2-oxopentanoate + H2O [RHEA:27694]
  (2R)-2,3-dihydroxy-3-methylbutanoate = 3-methyl-2-oxobutanoate + H2O [RHEA:24809]
Step 4 of 4: branched-chain-amino-acid transaminase (EC 2.6.1.42). Genes: ilvE (HMPREF0299_6864, E0DG70)
  L-leucine + 2-oxoglutarate = 4-methyl-2-oxopentanoate + L-glutamate [RHEA:18321]
  L-valine + 2-oxoglutarate = 3-methyl-2-oxobutanoate + L-glutamate [RHEA:24813]
  L-isoleucine + 2-oxoglutarate = (S)-3-methyl-2-oxopentanoate + L-glutamate [RHEA:24801]

Pathway: L-valine biosynthesis (amino-acid biosynthesis) in Corynebacterium matruchotii ATCC 14266.
